Organism: Fastidiosipila sanguinis. Proteins placed by automatic annotation (unreviewed entries).

Other members. Genes: C5Q98_06460 (A0A2S0KPA9)

Pathway: alginate biosynthesis (glycan biosynthesis) in Fastidiosipila sanguinis.
